Organism: Baudoinia panamericana UAMH 10762. Proteins placed by automatic annotation (unreviewed entries).

Sub-pathway: prephenate from chorismate
Step 1 of 1: chorismate mutase (EC 5.4.99.5). Genes: BAUCODRAFT_79700 (M2MKC9)
  chorismate = prephenate [RHEA:13897]

Pathway: prephenate biosynthesis (metabolic intermediate biosynthesis) in Baudoinia panamericana UAMH 10762.
